Carbohydrate metabolism > sucrose metabolism > degradation > hexokinase
Malus domestica, MapMan bin assignment (PLAZA 5.0)

Identifier: 3.1.4.3
Parent bin: Carbohydrate metabolism > sucrose metabolism > degradation

Genes assigned to this bin (9):
MD02G1066500, MD02G1194700, MD03G1170700, MD09G1202200, MD11G1188100, MD15G1012900, MD15G1197000, MD15G1305100, MD17G1183100
